Spermidine biosynthesis in Biostraticola tofi

Class: Amine and polyamine biosynthesis. Proteins placed by automatic annotation (unreviewed entries).

Sub-pathway: spermidine from putrescine
Step 1 of 1: spermidine synthase (EC 2.5.1.16). Genes: speE (EDC52_102523, A0A4R3Z2D2)
  S-adenosyl 3-(methylsulfanyl)propylamine + putrescine = S-methyl-5'-thioadenosine + spermidine + H(+) [RHEA:12721]
